A KEGG organism pathway
Organism: Allochromatium tepidum (Prokaryotes > Bacteria > other Gammaproteobacteria > Allochromatium)
Genes are placed on KEGG's reference pathway by orthology. The organism may not use every step.

Reaction sequence 1
1. 5-Phospho-alpha-D-ribose 1-diphosphate + L-Glutamine => 5-Phosphoribosylamine. 5-Phosphoribosylamine + Diphosphate + L-Glutamate <=> L-Glutamine + 5-Phospho-alpha-D-ribose 1-diphosphate + H2O (R01072, EC 2.4.2.14). Catalysed by amidophosphoribosyltransferase: purF (Atep_16080).
2. 5-Phosphoribosylamine => 5'-Phosphoribosylglycinamide. ATP + 5-Phosphoribosylamine + Glycine <=> ADP + Orthophosphate + 5'-Phosphoribosylglycinamide (R04144, EC 6.3.4.13). Catalysed by phosphoribosylamine---glycine ligase: purD (Atep_05310).
3. 5'-Phosphoribosylglycinamide => 5'-Phosphoribosyl-N-formylglycinamide. 10-Formyltetrahydrofolate + 5'-Phosphoribosylglycinamide <=> Tetrahydrofolate + 5'-Phosphoribosyl-N-formylglycinamide (R04325, EC 2.1.2.2). Catalysed by phosphoribosylglycinamide formyltransferase 1: purN (Atep_15940).
4. 5'-Phosphoribosyl-N-formylglycinamide => 2-(Formamido)-N1-(5'-phosphoribosyl)acetamidine. ATP + 5'-Phosphoribosyl-N-formylglycinamide + L-Glutamine + H2O <=> ADP + Orthophosphate + 2-(Formamido)-N1-(5'-phosphoribosyl)acetamidine + L-Glutamate (R04463, EC 6.3.5.3). Catalysed by phosphoribosylformylglycinamidine synthase: purL (Atep_19390).
5. 2-(Formamido)-N1-(5'-phosphoribosyl)acetamidine => Aminoimidazole ribotide. ATP + 2-(Formamido)-N1-(5'-phosphoribosyl)acetamidine <=> ADP + Orthophosphate + Aminoimidazole ribotide (R04208, EC 6.3.3.1). Catalysed by phosphoribosylformylglycinamidine cyclo-ligase: purM (Atep_15950).
6. Aminoimidazole ribotide => 5-Carboxyamino-1-(5-phospho-D-ribosyl)imidazole. ATP + Aminoimidazole ribotide + HCO3- <=> ADP + Orthophosphate + 5-Carboxyamino-1-(5-phospho-D-ribosyl)imidazole (R07404, EC 6.3.4.18). Catalysed by 5-(carboxyamino)imidazole ribonucleotide synthase: purK (Atep_06030).
7. 5-Carboxyamino-1-(5-phospho-D-ribosyl)imidazole <=> 1-(5-Phospho-D-ribosyl)-5-amino-4-imidazolecarboxylate (R07405, EC 5.4.99.18). Catalysed by 5-(carboxyamino)imidazole ribonucleotide mutase: purE (Atep_06020).
8. 1-(5-Phospho-D-ribosyl)-5-amino-4-imidazolecarboxylate <=> 1-(5'-Phosphoribosyl)-5-amino-4-(N-succinocarboxamide)-imidazole. ATP + 1-(5-Phospho-D-ribosyl)-5-amino-4-imidazolecarboxylate + L-Aspartate <=> ADP + Orthophosphate + 1-(5'-Phosphoribosyl)-5-amino-4-(N-succinocarboxamide)-imidazole (R04591, EC 6.3.2.6). Catalysed by phosphoribosylaminoimidazole-succinocarboxamide synthase: purC (Atep_24920).
9. 1-(5'-Phosphoribosyl)-5-amino-4-(N-succinocarboxamide)-imidazole <=> 1-(5'-Phosphoribosyl)-5-amino-4-imidazolecarboxamide. 1-(5'-Phosphoribosyl)-5-amino-4-(N-succinocarboxamide)-imidazole <=> Fumarate + 1-(5'-Phosphoribosyl)-5-amino-4-imidazolecarboxamide (R04559, EC 4.3.2.2). Catalysed by adenylosuccinate lyase: purB (Atep_19420).
10. 1-(5'-Phosphoribosyl)-5-amino-4-imidazolecarboxamide => 1-(5'-Phosphoribosyl)-5-formamido-4-imidazolecarboxamide. 10-Formyltetrahydrofolate + 1-(5'-Phosphoribosyl)-5-amino-4-imidazolecarboxamide <=> Tetrahydrofolate + 1-(5'-Phosphoribosyl)-5-formamido-4-imidazolecarboxamide (R04560, EC 2.1.2.3). Catalysed by phosphoribosylaminoimidazolecarboxamide formyltransferase / IMP cyclohydrolase: purH (Atep_05330).
11. 1-(5'-Phosphoribosyl)-5-formamido-4-imidazolecarboxamide <=> IMP. IMP + H2O <=> 1-(5'-Phosphoribosyl)-5-formamido-4-imidazolecarboxamide (R01127, EC 3.5.4.10). Catalysed by phosphoribosylaminoimidazolecarboxamide formyltransferase / IMP cyclohydrolase: purH.

Reaction sequence 2
1. IMP => Xanthosine 5'-phosphate. IMP + NAD+ + H2O <=> Xanthosine 5'-phosphate + NADH + H+ (R01130, EC 1.1.1.205). Catalysed by IMP dehydrogenase: Atep_24120.
2. Xanthosine 5'-phosphate => GMP. ATP + Xanthosine 5'-phosphate + Ammonia <=> AMP + Diphosphate + GMP (R01230, EC 6.3.5.2). Catalysed by GMP synthase (glutamine-hydrolysing): Atep_09920, guaA (Atep_24110). Alternatively: ATP + Xanthosine 5'-phosphate + L-Glutamine + H2O <=> AMP + Diphosphate + GMP + L-Glutamate (R01231, EC 6.3.5.2). Catalysed by GMP synthase (glutamine-hydrolysing): Atep_09920, guaA.
3. GMP <=> GDP. ATP + GMP <=> ADP + GDP (R00332, EC 2.7.4.8). Catalysed by guanylate kinase: gmk (Atep_27690).
4. GDP <=> GTP. ATP + GDP <=> ADP + GTP (R00330, EC 2.7.4.6). Catalysed by nucleoside-diphosphate kinase: ndk (Atep_07470).

Reaction sequence 3
1. IMP => N6-(1,2-Dicarboxyethyl)-AMP. GTP + IMP + L-Aspartate <=> GDP + Orthophosphate + N6-(1,2-Dicarboxyethyl)-AMP (R01135, EC 6.3.4.4). Catalysed by adenylosuccinate synthase: purA (Atep_18160).
2. N6-(1,2-Dicarboxyethyl)-AMP => AMP. N6-(1,2-Dicarboxyethyl)-AMP <=> Fumarate + AMP (R01083, EC 4.3.2.2). Catalysed by adenylosuccinate lyase: purB.
3. AMP <=> ADP. ATP + AMP <=> 2 ADP (R00127, EC 2.7.4.3). Catalysed by adenylate kinase: adK (Atep_21520).
4. ADP <=> ATP. ATP + NDP <=> ADP + Nucleoside triphosphate (R00331, EC 2.7.4.6). Catalysed by nucleoside-diphosphate kinase: ndk.

Reaction sequence 4
1. ADP => dADP. dADP + Thioredoxin disulfide + H2O <=> Thioredoxin + ADP (R02017, EC 1.17.4.1). Catalysed by ribonucleoside-diphosphate reductase alpha chain: Atep_15680; ribonucleoside-diphosphate reductase beta chain: nrdB (Atep_15770).
2. dADP <=> dATP. ATP + dADP <=> ADP + dATP (R01137, EC 2.7.4.6). Catalysed by nucleoside-diphosphate kinase: ndk.
3. New starting compound: GDP => dGDP. dGDP + Thioredoxin disulfide + H2O <=> GDP + Thioredoxin (R02019, EC 1.17.4.1). Catalysed by ribonucleoside-diphosphate reductase alpha chain: Atep_15680; ribonucleoside-diphosphate reductase beta chain: nrdB.
4. dGDP <=> dGTP. ATP + dGDP <=> ADP + dGTP (R01857, EC 2.7.4.6). Catalysed by nucleoside-diphosphate kinase: ndk.
5. New starting compound: CDP => dCDP. dCDP + Thioredoxin disulfide + H2O <=> Thioredoxin + CDP (R02024, EC 1.17.4.1). Catalysed by ribonucleoside-diphosphate reductase alpha chain: Atep_15680; ribonucleoside-diphosphate reductase beta chain: nrdB.
6. dCDP => dCTP. ATP + dCDP <=> ADP + dCTP (R02326, EC 2.7.4.6). Catalysed by nucleoside-diphosphate kinase: ndk.
7. New starting compound: UDP => dUDP. dUDP + Thioredoxin disulfide + H2O <=> Thioredoxin + UDP (R02018, EC 1.17.4.1). Catalysed by ribonucleoside-diphosphate reductase alpha chain: Atep_15680; ribonucleoside-diphosphate reductase beta chain: nrdB.
8. dUDP => dUTP. ATP + dUDP <=> ADP + dUTP (R02331, EC 2.7.4.6). Catalysed by nucleoside-diphosphate kinase: ndk.

Reaction sequence 5 (genes listed for only part of it)
1. AMP => IMP. Reaction R00181. No gene is listed for this step.
2. IMP => Inosine. IMP + H2O <=> Inosine + Orthophosphate (R01126, EC 3.1.3.5, 3.1.3.-). Catalysed by 5'/3'-nucleotidase: surE (Atep_04890); 5'-nucleotidase / UDP-sugar diphosphatase: Atep_00720; GMP/IMP 5'-nucleotidase: Atep_09590.
3. From the substrate of step 1: AMP => Adenosine. AMP + H2O <=> Adenosine + Orthophosphate (R00183, EC 3.1.3.5). Catalysed by 5'/3'-nucleotidase: surE; 5'-nucleotidase / UDP-sugar diphosphatase: Atep_00720.
4. Adenosine => Inosine. Adenosine + H2O <=> Inosine + Ammonia (R01560, EC 3.5.4.4). Catalysed by purine-nucleoside/S-methyl-5'-thioadenosine phosphorylase / adenosine deaminase: Atep_05110.
5. Inosine <=> Hypoxanthine. Inosine + Orthophosphate <=> Hypoxanthine + alpha-D-Ribose 1-phosphate (R01863, EC 2.4.2.1). Catalysed by purine-nucleoside/S-methyl-5'-thioadenosine phosphorylase / adenosine deaminase: Atep_05110; purine/pyrimidine-nucleoside phosphorylase: Atep_08850.
6. Hypoxanthine => Xanthine. Reaction R01768 or R01769. No gene is listed for this step.
7. Xanthine => Urate. Reaction R02103 or R02107. No gene is listed for this step.

Reaction sequence 6 (genes listed for only part of it)
1. GMP => Guanosine. GMP + H2O <=> Guanosine + Orthophosphate (R01227, EC 3.1.3.5, 3.1.3.-). Catalysed by 5'/3'-nucleotidase: surE; 5'-nucleotidase / UDP-sugar diphosphatase: Atep_00720; GMP/IMP 5'-nucleotidase: Atep_09590.
2. Guanosine <=> Guanine. Guanosine + Orthophosphate <=> Guanine + alpha-D-Ribose 1-phosphate (R02147, EC 2.4.2.1). Catalysed by purine-nucleoside/S-methyl-5'-thioadenosine phosphorylase / adenosine deaminase: Atep_05110; purine/pyrimidine-nucleoside phosphorylase: Atep_08850.
3. Guanine => Xanthine. Reaction R01676. No gene is listed for this step.
4. Xanthine => Urate. Reaction R02103 or R02107. No gene is listed for this step.

Further reactions
  D-Ribose 5-phosphate => 5-Phospho-alpha-D-ribose 1-diphosphate. ATP + D-Ribose 5-phosphate <=> AMP + 5-Phospho-alpha-D-ribose 1-diphosphate (R01049, EC 2.7.6.1). Catalysed by ribose-phosphate pyrophosphokinase: prs (Atep_23110).
  Hypoxanthine => IMP. IMP + Diphosphate <=> Hypoxanthine + 5-Phospho-alpha-D-ribose 1-diphosphate (R01132, EC 2.4.2.8). Catalysed by hypoxanthine phosphoribosyltransferase: Atep_09470.
  dAMP <=> dADP. ATP + dAMP <=> ADP + dADP (R01547, EC 2.7.4.3). Catalysed by adenylate kinase: adK.
  dAMP <=> Deoxyadenosine. dAMP + H2O <=> Deoxyadenosine + Orthophosphate (R02088, EC 3.1.3.5). Catalysed by 5'/3'-nucleotidase: surE; 5'-nucleotidase / UDP-sugar diphosphatase: Atep_00720.
  Adenosine <=> Adenine. Adenosine + Orthophosphate <=> Adenine + alpha-D-Ribose 1-phosphate (R01561, EC 2.4.2.1). Catalysed by purine-nucleoside/S-methyl-5'-thioadenosine phosphorylase / adenosine deaminase: Atep_05110; purine/pyrimidine-nucleoside phosphorylase: Atep_08850.
  Xanthine => Xanthosine 5'-phosphate. Xanthosine 5'-phosphate + Diphosphate <=> Xanthine + 5-Phospho-alpha-D-ribose 1-diphosphate (R02142, EC 2.4.2.8). Catalysed by hypoxanthine phosphoribosyltransferase: Atep_09470.
  Xanthosine 5'-phosphate => Xanthosine. Xanthosine 5'-phosphate + H2O <=> Xanthosine + Orthophosphate (R02719, EC 3.1.3.5). Catalysed by 5'/3'-nucleotidase: surE; 5'-nucleotidase / UDP-sugar diphosphatase: Atep_00720.
  Xanthosine <=> Xanthine. Xanthosine + Orthophosphate <=> Xanthine + alpha-D-Ribose 1-phosphate (R02297, EC 2.4.2.1). Catalysed by purine/pyrimidine-nucleoside phosphorylase: Atep_08850.
  P1,P4-Bis(5'-adenosyl)tetraphosphate => ADP. P1,P4-Bis(5'-adenosyl)tetraphosphate + H2O <=> 2 ADP (R00125, EC 3.6.1.41). Catalysed by bis(5'-nucleosyl)-tetraphosphatase (symmetrical): apaH (Atep_17540).
  ATP => AMP. ATP + H2O <=> AMP + Diphosphate (R00087, EC 3.6.1.9). Catalysed by nucleoside triphosphate diphosphatase: mazG (Atep_00240).
  ATP => 3',5'-Cyclic AMP. ATP <=> 3',5'-Cyclic AMP + Diphosphate (R00089, EC 4.6.1.1). Catalysed by adenylate cyclase: Atep_17600.
  3',5'-Cyclic AMP => AMP. 3',5'-Cyclic AMP + H2O <=> AMP (R00191, EC 3.1.4.53). Catalysed by 3',5'-cyclic-AMP phosphodiesterase: cpdA (Atep_16000).
  ATP => dATP. ATP + Formate <=> dATP + CO2 + H2O (R11634, EC 1.1.98.6). Catalysed by ribonucleoside-triphosphate reductase (formate): Atep_07970.
  Guanine => GMP. GMP + Diphosphate <=> Guanine + 5-Phospho-alpha-D-ribose 1-diphosphate (R01229, EC 2.4.2.8). Catalysed by hypoxanthine phosphoribosyltransferase: Atep_09470.
  dGTP => dGMP. dGTP + H2O <=> dGMP + Diphosphate (R01855, EC 3.6.1.-). Catalysed by XTP/dITP diphosphohydrolase: yggV (Atep_28590).
  dGMP <=> Deoxyguanosine. dGMP + H2O <=> Deoxyguanosine + Orthophosphate (R01968, EC 3.1.3.5). Catalysed by 5'/3'-nucleotidase: surE; 5'-nucleotidase / UDP-sugar diphosphatase: Atep_00720.
  dGMP <=> dGDP. ATP + dGMP <=> ADP + dGDP (R02090, EC 2.7.4.8). Catalysed by guanylate kinase: gmk.
  N6-Succino-2-amino-2'-deoxyadenylate => dZMP. N6-Succino-2-amino-2'-deoxyadenylate <=> dZMP + Fumarate (R12851, EC 4.3.2.2). Catalysed by adenylosuccinate lyase: purB.
  dZMP => dZDP. dZMP + ATP <=> dZDP + ADP (R12852, EC 2.7.4.8). Catalysed by guanylate kinase: gmk.
  dZDP => dZTP. dZDP + ATP <=> dZTP + ADP (R12853, EC 2.7.4.6). Catalysed by nucleoside-diphosphate kinase: ndk.
  GTP => GMP. GTP + H2O <=> GMP + Diphosphate (R00426, EC 3.6.1.9). Catalysed by nucleoside triphosphate diphosphatase: mazG.
  GTP => Guanosine 3'-diphosphate 5'-triphosphate. ATP + GTP <=> AMP + Guanosine 3'-diphosphate 5'-triphosphate (R00429, EC 2.7.6.5). Catalysed by GTP pyrophosphokinase: relA (Atep_09970); GTP diphosphokinase / guanosine-3',5'-bis(diphosphate) 3'-diphosphatase: spoT (Atep_27670).
  Guanosine 3'-diphosphate 5'-triphosphate <=> Guanosine 3',5'-bis(diphosphate). Guanosine 3'-diphosphate 5'-triphosphate + H2O <=> Guanosine 3',5'-bis(diphosphate) + Orthophosphate (R03409, EC 3.6.1.11, 3.6.1.40). Catalysed by exopolyphosphatase / guanosine-5'-triphosphate,3'-diphosphate pyrophosphatase: ppx (Atep_05160).
  Guanosine 3',5'-bis(diphosphate) <=> GDP. Guanosine 3',5'-bis(diphosphate) + H2O <=> GDP + Diphosphate (R00336, EC 3.1.7.2). Catalysed by GTP diphosphokinase / guanosine-3',5'-bis(diphosphate) 3'-diphosphatase: spoT.
  GTP => 3',5'-Cyclic GMP. GTP <=> 3',5'-Cyclic GMP + Diphosphate (R00434, EC 4.6.1.1). Catalysed by adenylate cyclase: Atep_17600.
  GTP => dGTP. GTP + Formate <=> dGTP + CO2 + H2O (R11633, EC 1.1.98.6). Catalysed by ribonucleoside-triphosphate reductase (formate): Atep_07970.
  IDP <=> ITP. ATP + IDP <=> ADP + ITP (R00722, EC 2.7.4.6). Catalysed by nucleoside-diphosphate kinase: ndk.
  ITP => IMP. ITP + H2O <=> IMP + Diphosphate (R00720, EC 3.6.1.66). Catalysed by XTP/dITP diphosphohydrolase: yggV; nucleoside triphosphate diphosphatase: mazG.
  ADP-ribose => D-Ribose 5-phosphate. ADP-ribose + H2O <=> AMP + D-Ribose 5-phosphate (R01054, EC 3.6.1.13, 3.6.1.-). Catalysed by ADP-ribose diphosphatase: Atep_15900.
  alpha-D-Ribose 1-phosphate <=> D-Ribose 5-phosphate (R01057, EC 5.4.2.2). Catalysed by phosphoglucomutase: Atep_21540; phosphomannomutase / phosphoglucomutase: Atep_01890.
  XTP => Xanthosine 5'-phosphate. XTP + H2O <=> Xanthosine 5'-phosphate + Diphosphate (R02720, EC 3.6.1.66). Catalysed by XTP/dITP diphosphohydrolase: yggV.
  dIDP <=> dITP. ATP + dIDP <=> ADP + dITP (R03530, EC 2.7.4.6). Catalysed by nucleoside-diphosphate kinase: ndk.
  dITP => 2'-Deoxyinosine 5'-phosphate. dITP + H2O <=> 2'-Deoxyinosine 5'-phosphate + Diphosphate (R03531, EC 3.6.1.66). Catalysed by XTP/dITP diphosphohydrolase: yggV.
  3'-AMP => Adenosine. 3'-AMP + H2O <=> Adenosine + Orthophosphate (R01562, EC 3.1.3.6). Catalysed by 5'/3'-nucleotidase: surE.
  Guanosine 3'-phosphate => Guanosine. Guanosine 3'-phosphate + H2O <=> Guanosine + Orthophosphate (R02148, EC 3.1.3.6). Catalysed by 5'/3'-nucleotidase: surE.
  Sulfate => Adenylyl sulfate. ATP + Sulfate <=> Diphosphate + Adenylyl sulfate (R00529, EC 2.7.7.4). Catalysed by sulfate adenylyltransferase: sat (Atep_15360).
  Adenylyl sulfate => 3'-Phosphoadenylyl sulfate. ATP + Adenylyl sulfate <=> ADP + 3'-Phosphoadenylyl sulfate (R00509, EC 2.7.1.25). Catalysed by adenylylsulfate kinase: cysC (Atep_15500).

Compounds on the reference map, across all species
ATP; ADP; CO2; Ammonia; AMP; GDP; Glycine; DNA; GTP; RNA; Glyoxylate; 3'-Phosphoadenylyl sulfate; Adenosine 3',5'-bisphosphate; Sulfate; L-Glutamine; ITP; Urea; IDP; D-Ribose 5-phosphate; 5-Phospho-alpha-D-ribose 1-diphosphate; IMP; dATP; GMP; Adenine; Carbamoyl phosphate; dADP; Oxalate; Adenosine; Adenylyl sulfate; Guanine; Hypoxanthine; dGTP; HCO3-; Inosine; ADP-ribose; Deoxyguanosine; dAMP; dGDP; dGMP; Urate; Xanthine; Guanosine; Allantoate; Deoxyadenosine; 3',5'-Cyclic AMP; (S)-Ureidoglycolate; alpha-D-Ribose 1-phosphate; Xanthosine 5'-phosphate; XTP; Oxalureate; 3',5'-Cyclic GMP; Guanosine 3',5'-bis(diphosphate); P1,P4-Bis(5'-adenosyl)tetraphosphate; P1,P4-Bis(5'-guanosyl) tetraphosphate; dIDP; dITP; 3'-AMP; Oxamate; Xanthosine; (S)-Ureidoglycine; (R)(-)-Allantoin; (S)-Allantoin; 2',3'-Cyclic AMP; N-Formiminoglycine; 5-Phosphoribosylamine; Aminoimidazole ribotide; Adenosine tetraphosphate; Inosine 5'-tetraphosphate; N6-(1,2-Dicarboxyethyl)-AMP; 5'-Phosphoribosylglycinamide; 5-Amino-4-imidazolecarboxyamide; 5'-Phosphoribosyl-N-formylglycinamide; P1,P4-Bis(5'-xanthosyl) tetraphosphate; Guanosine 3'-diphosphate 5'-triphosphate; 2-(Formamido)-N1-(5'-phosphoribosyl)acetamidine; 1-(5'-Phosphoribosyl)-5-amino-4-imidazolecarboxamide; 1-(5'-Phosphoribosyl)-5-formamido-4-imidazolecarboxamide; 1-(5-Phospho-D-ribosyl)-5-amino-4-imidazolecarboxylate; 1-(5'-Phosphoribosyl)-5-amino-4-(N-succinocarboxamide)-imidazole; 5-Aminoimidazole; Deoxyinosine; Urate-3-ribonucleoside; 5-Ureido-4-imidazole carboxylate; 5-Amino-4-imidazole carboxylate; Acetyl adenylate; Guanosine 3'-phosphate; 2',3'-Cyclic GMP; Imidazolone; 2'-Deoxyinosine 5'-phosphate; P1,P3-Bis(5'-adenosyl) triphosphate; 5'-Benzoylphosphoadenosine; 5'-Butyrylphosphoinosine; 5-Hydroxyisourate; 5-Hydroxy-2-oxo-4-ureido-2,5-dihydro-1H-imidazole-5-carboxylate; 5-Carboxyamino-1-(5-phospho-D-ribosyl)imidazole; N6-Succino-2-amino-2'-deoxyadenylate; dZMP; dZDP; dZTP; 8-Hydroxyadenine; 2,8-Dihydroxyadenine

This pathway is Purine metabolism - Allochromatium tepidum.
KEGG pathway atep00230
Class: Metabolism > Nucleotide metabolism

Modules complete in this genome
  De novo purine biosynthesis, PRPP + glutamine => IMP (M00048)
  Adenine ribonucleotide biosynthesis, IMP => ADP,ATP (M00049)
  Guanine ribonucleotide biosynthesis, IMP => GDP,GTP (M00050)
  Deoxyribonucleotide biosynthesis, ADP/GDP/CDP/UDP => dATP/dGTP/dCTP/dUTP (M00053)
  PRPP biosynthesis, ribose-5P => PRPP (M00005)

Related pathways
  Pentose phosphate pathway; Arginine biosynthesis; Alanine, aspartate and glutamate metabolism; Glycine, serine and threonine metabolism; Histidine metabolism; Glyoxylate and dicarboxylate metabolism; Thiamine metabolism; Riboflavin metabolism; Folate biosynthesis
